Organism: Digitaria exilis
Source: MapMan bin assignment (PLAZA 5.0)

Qa-type SNARE components (32):
Dexi1A01G0008970, Dexi1A01G0024410, Dexi1B01G0008610, Dexi1B01G0023460, Dexi2A01G0003710, Dexi2A01G0028520, Dexi2B01G0003550, Dexi2B01G0027340, Dexi3A01G0005250, Dexi3A01G0013210, Dexi3A01G0031410, Dexi3B01G0005250, Dexi3B01G0013490, Dexi3B01G0032840, Dexi4A01G0001110, Dexi4A01G0008800, Dexi4A01G0016190, Dexi4B01G0001220, Dexi4B01G0009130, Dexi4B01G0015980, Dexi5A01G0004380, Dexi5B01G0004470, Dexi5B01G0011400, Dexi5B01G0011690, Dexi7A01G0013490,
Dexi7B01G0014300, Dexi9A01G0006050, Dexi9A01G0009610, Dexi9A01G0047550, Dexi9B01G0005780, Dexi9B01G0009240, Dexi9B01G0046890

Qb-type SNARE components (20):
Dexi1A01G0002560, Dexi1B01G0002510, Dexi2A01G0017560, Dexi2A01G0034580, Dexi2B01G0016550, Dexi2B01G0033270, Dexi4A01G0023420, Dexi4B01G0022850, Dexi5A01G0017690, Dexi5A01G0024750, Dexi5B01G0018010, Dexi5B01G0024970, Dexi6A01G0014700, Dexi6B01G0012990, Dexi9A01G0014810, Dexi9A01G0034590, Dexi9B01G0013800, Dexi9B01G0033330, Dexi9B01G0033340, DexiUA01G0015170

Qbc-type SNARE components (6):
Dexi1A01G0015660, Dexi1B01G0014690, Dexi9A01G0043240, Dexi8B01G0011770, Dexi9B01G0042490, Dexi8A01G0013040

Qc-type SNARE components (22):
Dexi1A01G0031760 Dexi1B01G0030740 Dexi2A01G0015740 Dexi2A01G0031230 Dexi2B01G0014750 Dexi2B01G0030120 Dexi3A01G0016980 Dexi3B01G0017440 Dexi4A01G0002680 Dexi4B01G0002570 Dexi5A01G0039740 Dexi5B01G0039380 Dexi6A01G0021550 Dexi6B01G0020560 Dexi7A01G0014040 Dexi7B01G0014910 Dexi8A01G0004240 Dexi8B01G0003610 Dexi9A01G0044790 Dexi9A01G0048810 Dexi9B01G0044130 Dexi9B01G0048240

R-type SNARE longin components (24):
Dexi1A01G0030470, Dexi1B01G0029390, Dexi2A01G0006210, Dexi2A01G0008790, Dexi2B01G0005740, Dexi2B01G0007980, Dexi3A01G0036720, Dexi3B01G0038560, Dexi4A01G0005510, Dexi4B01G0005320, Dexi5A01G0000580, Dexi5A01G0018200, Dexi5A01G0033430, Dexi5A01G0039800, Dexi5B01G0000560, Dexi5B01G0018530, Dexi5B01G0033630, Dexi5B01G0039440, Dexi6A01G0000190, Dexi6A01G0021300, Dexi6B01G0000080, Dexi6B01G0020270, Dexi9A01G0046130, Dexi9B01G0045430

Non-SNARE-type phytolongin (5):
Dexi6A01G0000650 Dexi6A01G0001100 Dexi6A01G0001110 Dexi6B01G0000880 DexiUA01G0001540

MapMan bin: Vesicle trafficking > post-Golgi trafficking > target membrane fusion > membrane fusion complexes
Identifier: 22.3.5.1
Parent bin: Vesicle trafficking > post-Golgi trafficking > target membrane fusion
Child terms with annotated genes: Vesicle trafficking > post-Golgi trafficking > target membrane fusion > membrane fusion complexes > Qa-type SNARE components (32); Vesicle trafficking > post-Golgi trafficking > target membrane fusion > membrane fusion complexes > Qb-type SNARE components (20); Vesicle trafficking > post-Golgi trafficking > target membrane fusion > membrane fusion complexes > Qbc-type SNARE components (6); Vesicle trafficking > post-Golgi trafficking > target membrane fusion > membrane fusion complexes > Qc-type SNARE components (22); Vesicle trafficking > post-Golgi trafficking > target membrane fusion > membrane fusion complexes > R-type SNARE longin components (24); Vesicle trafficking > post-Golgi trafficking > target membrane fusion > membrane fusion complexes > non-SNARE-type phytolongin (5)
